Pentose and glucuronate interconversion in Clostridium puniceum

Class: Carbohydrate metabolism. Proteins placed by automatic annotation (unreviewed entries).

Member: tagaturonate reductase (EC 1.1.1.58). Genes: uxaB (CLPUN_52060, A0A1S8SY88)
  D-altronate + NAD(+) = keto-D-tagaturonate + NADH + H(+) [RHEA:17813]
Member: mannonate dehydratase (EC 4.2.1.8). Genes: uxuA_2 (CLPUN_18210, A0A1S8TLX6), uxuA_1 (CLPUN_12820, A0A1S8TSD3)
  D-mannonate = 2-dehydro-3-deoxy-D-gluconate + H2O [RHEA:20097]
Member: glucuronate isomerase (EC 5.3.1.12). Genes: uxaC (CLPUN_52090, A0A1S8SY94)
  aldehydo-D-galacturonate = keto-D-tagaturonate [RHEA:27702]
  D-glucuronate = D-fructuronate [RHEA:13049]
